# Lipopolysaccharide biosynthesis - Gluconobacter thailandicus
KEGG pathway gti00540
Organism: Gluconobacter thailandicus (Prokaryotes > Bacteria > Alphaproteobacteria > Gluconobacter)
Genes are placed on KEGG's reference pathway by orthology. The organism may not use every step.
Class: Metabolism > Glycan biosynthesis and metabolism

KDO2-lipid A biosynthesis, Raetz pathway, LpxL-LpxM type (module M00060, partly present)
(1) UDP-N-acetyl-alpha-D-glucosamine => UDP-3-O-(3-hydroxytetradecanoyl)-N-acetylglucosamine. (3R)-3-Hydroxytetradecanoyl-[acyl-carrier protein] + UDP-N-acetyl-alpha-D-glucosamine <=> Acyl-carrier protein + UDP-3-O-(3-hydroxytetradecanoyl)-N-acetylglucosamine (R04567, EC 2.3.1.129). Catalysed by UDP-N-acetylglucosamine acyltransferase: lpxA (FXF46_09275).
(2) UDP-3-O-(3-hydroxytetradecanoyl)-N-acetylglucosamine => UDP-3-O-(3-hydroxytetradecanoyl)-D-glucosamine. UDP-3-O-(3-hydroxytetradecanoyl)-N-acetylglucosamine + H2O <=> UDP-3-O-(3-hydroxytetradecanoyl)-D-glucosamine + Acetate (R04587, EC 3.5.1.108). Catalysed by UDP-3-O-[3-hydroxymyristoyl] N-acetylglucosamine deacetylase: FXF46_00225.
(3) UDP-3-O-(3-hydroxytetradecanoyl)-D-glucosamine => UDP-2,3-bis(3-hydroxytetradecanoyl)glucosamine. UDP-3-O-(3-hydroxytetradecanoyl)-D-glucosamine + (3R)-3-Hydroxytetradecanoyl-[acyl-carrier protein] <=> UDP-2,3-bis(3-hydroxytetradecanoyl)glucosamine + Acyl-carrier protein (R04550, EC 2.3.1.191). Catalysed by UDP-3-O-[3-hydroxymyristoyl] glucosamine N-acyltransferase: lpxD (FXF46_09265).
(4) UDP-2,3-bis(3-hydroxytetradecanoyl)glucosamine => Lipid X. UDP-2,3-bis(3-hydroxytetradecanoyl)glucosamine + H2O <=> UMP + Lipid X (R04549, EC 3.6.1.54). Catalysed by UDP-2,3-diacylglucosamine hydrolase: FXF46_09280.
(5) UDP-2,3-bis(3-hydroxytetradecanoyl)glucosamine + Lipid X => Lipid A disaccharide. UDP-2,3-bis(3-hydroxytetradecanoyl)glucosamine + Lipid X <=> UDP + Lipid A disaccharide (R04606, EC 2.4.1.182). Catalysed by lipid-A-disaccharide synthase: lpxB (FXF46_00910).
(6) Lipid A disaccharide => 2,3,2'3'-Tetrakis(3-hydroxytetradecanoyl)-D-glucosaminyl-1,6-beta-D-glucosamine 1,4'-bisphosphate. ATP + Lipid A disaccharide <=> ADP + 2,3,2'3'-Tetrakis(3-hydroxytetradecanoyl)-D-glucosaminyl-1,6-beta-D-glucosamine 1,4'-bisphosphate (R04657, EC 2.7.1.130). Catalysed by tetraacyldisaccharide 4'-kinase: FXF46_10460.
(7) 2,3,2'3'-Tetrakis(3-hydroxytetradecanoyl)-D-glucosaminyl-1,6-beta-D-glucosamine 1,4'-bisphosphate => 3-Deoxy-D-manno-octulosonyl-lipid IV(A). 2,3,2'3'-Tetrakis(3-hydroxytetradecanoyl)-D-glucosaminyl-1,6-beta-D-glucosamine 1,4'-bisphosphate + CMP-3-deoxy-D-manno-octulosonate <=> 3-Deoxy-D-manno-octulosonyl-lipid IV(A) + CMP (R04658, EC 2.4.99.12). Catalysed by 3-deoxy-D-manno-octulosonic-acid transferase: FXF46_10465.
(8) 3-Deoxy-D-manno-octulosonyl-lipid IV(A) => KDO2-lipid IVA. 3-Deoxy-D-manno-octulosonyl-lipid IV(A) + CMP-3-deoxy-D-manno-octulosonate <=> KDO2-lipid IVA + CMP (R05074, EC 2.4.99.13). Catalysed by 3-deoxy-D-manno-octulosonic-acid transferase: FXF46_10465.
(9) KDO2-lipid IVA => Lauroyl-KDO2-lipid IV(A). Dodecanoyl-[acyl-carrier protein] + KDO2-lipid IVA <=> Lauroyl-KDO2-lipid IV(A) + Acyl-carrier protein (R05146, EC 2.3.1.241). Catalysed by Kdo2-lipid IVA lauroyltransferase/acyltransferase: FXF46_07740, FXF46_10455.
(10) Lauroyl-KDO2-lipid IV(A) => KDO2-lipid A. Reaction R05075. No gene is listed for this step.

Further reactions
  Octadecanoyl-[acyl-carrier protein] + H. pylori KDO2-lipid IVA <=> Stearoyl-KDO2-lipid IVA + Acyl-carrier protein (R12193, EC 2.3.1.-). Catalysed by Kdo2-lipid IVA lauroyltransferase/acyltransferase: FXF46_07740, FXF46_10455.
  3-Deoxy-D-manno-octulosonyl-lipid IV(A) + CMP-3-deoxy-D-manno-octulosonate <=> Di[3-deoxy-D-manno-octulosonyl]-lipid IV(A) + CMP (R06285, EC 2.4.99.13). Catalysed by 3-deoxy-D-manno-octulosonic-acid transferase: FXF46_10465.

Other genes on the map
  FXF46_15235: lipid
  FXF46_10360: glycosyltransferase family 9 protein
